Glycine, serine and threonine metabolism in Hallella faecis
Subsystem of 2841596.3 (emmamglass/ProbioticsAndWomensHealth), a genome-scale metabolic model of Hallella faecis. It holds 20 reactions and 22 genes.
The model file names no subsystems; reactions are grouped by the subsystem or pathway that their identifiers have in BiGG, VMH, KEGG or MetaCyc, so a group may be only a fragment of its pathway.
The model names genes by KEGG entries, such as hadh:FRZ61_08310. These are probably homologs, not this organism's own genes.

1. R09800 (rxn16641_c), EC 3.5.4.44
   Ectoine + H2O ⇌ (2S)-2-acetamido-4-aminobutanoate  (cytosol)
   Genes: hadh:FRZ61_08310

2. Homoserine Dehydrogenase (rxn27933_c), EC 1.1.1.3
   NAD + L-Homoserine ⇌ L-Aspartate4-semialdehyde + NADH + H+  (cytosol)
   Genes: pdt:Prede_2299

3. Homoserine Dehydrogenase (rxn27932_c), EC 1.1.1.3
   NADP + L-Homoserine ⇌ NADPH + H+ + L-Aspartate4-semialdehyde  (cytosol)
   Genes: pdt:Prede_2299

4. Aspartate-Semialdehyde Dehydrogenase (rxn33374_c), EC 1.2.1.11
   NADPH + H+ + 4-Phospho-L-aspartate ⇌ NADP + Phosphate + L-Aspartate4-semialdehyde  (cytosol)
   Genes: pje:CRM71_06900 or kci:CKCE_0405

5. Aspartate Kinase (rxn27724_c), EC 2.7.2.4
   ATP + L-Aspartate ⇌ 4-Phospho-L-aspartate + ADP  (cytosol)
   Genes: pdt:Prede_2299 or pdt:Prede_0596

6. L-O-Phosphoserine phosphohydrolase (rxn30983_c), EC 3.1.3.3
   phosphoserine + H2O → Phosphate + L-Serine  (cytosol)
   Genes: peo:AS203_11495

7. Tryptophan Synthase (rxn33994_c), EC 4.2.1.20
   L-Serine + Indoleglycerol phosphate ⇌ H2O + L-Tryptophan + Glyceraldehyde3-phosphate  (cytosol)
   Genes: pdt:Prede_2063 or pdt:Prede_2064

8. Cdp-Diacylglycerol:L-Serine 3-Phosphatidyltransferase (rxn06044_c), EC 2.7.8.8
   CDP-diacylglycerol + L-Serine ⇌ ps_BS + CMP + H+  (cytosol)
   Genes: pdt:Prede_0382 or sand:H3309_10545

9. 5,10-Methylenetetrahydrofolate:glycine hydroxymethyltransferase (rxn38130_c), EC 2.1.2.1
   L-Serine + Tetrahydrofolate ⇌ H2O + Glycine + 5-10-Methylenetetrahydrofolate  (cytosol)
   Genes: pdt:Prede_0759

10. Glycine-Cleavage Complex (Lipoylprotein), Mitochondrial (rxn30384_c), EC 1.4.4.2
   Lipoylprotein + Glycine + H+ ⇌ S-Aminomethyldihydrolipoylprotein + CO2  (cytosol)
   Genes: pdt:Prede_1943 or pdt:Prede_1944

11. S-Aminomethyldihydrolipoylprotein:(6S)-Tetrahydrofolate Aminomethyltransferase (Ammonia-Forming) (rxn06600_c), EC 2.1.2.10
   Tetrahydrofolate + S-Aminomethyldihydrolipoylprotein ⇌ NH3 + 5-10-Methylenetetrahydrofolate + Dihydrolipolprotein  (cytosol)
   Genes: pdt:Prede_1941

12. dihydrolipoylprotein:NAD+ oxidoreductase (rxn30386_c), EC 1.8.1.4
   Dihydrolipolprotein + NAD ⇌ NADH + H+ + Lipoylprotein  (cytosol)
   Genes: pdt:Prede_1945

13. Acetyl-Coa:Glycine C-Acetyltransferase (rxn35211_c), EC 2.3.1.29
   Acetyl-CoA + Glycine ⇌ L-2-Amino-acetoacetate + CoA  (cytosol)
   Genes: pdn:HMPREF9137_0843

14. L-Threonine:NAD+ oxidoreductase (rxn33043_c), EC 1.1.1.103
   L-Threonine + NAD ⇌ NADH + H+ + L-2-Amino-acetoacetate  (cytosol)
   Genes: spib:G8759_17270

15. Rxn0-5234.M.Chlamyexp.L-Allo-Threonine (rxn38981_c), EC 4.1.2.48, 4.1.2.49, 4.1.2.5
   L-Allothreonine ⇌ Glycine + Acetaldehyde  (cytosol)
   Genes: pcag:NCTC12856_01013

16. Threonine Aldolase (rxn35214_c), EC 4.1.2.5
   L-Threonine ⇌ Glycine + Acetaldehyde  (cytosol)
   Genes: pcag:NCTC12856_01013

17. L-Serine Ammonia-Lyase (rxn32961_c), EC 4.2.1.13, 4.3.1.17, 4.3.1.19
   L-Serine → NH3 + Pyruvate  (cytosol)
   Genes: pdt:Prede_0918 or poc:NCTC13071_00930

18. D-Glycerate Dehydrogenase (rxn27943_c), EC 1.1.1.26, 1.1.1.29, 1.1.1.81
   NAD + Glycerate ⇌ Hydroxypyruvate + NADH + H+  (cytosol)
   Genes: poc:NCTC13071_01719

19. O-Phospho-L-homoserine phospho-lyase (adding water) (rxn31088_c), EC 4.2.3.1, 4.2.99.2
   O-Phospho-L-homoserine + H2O → Phosphate + L-Threonine  (cytosol)
   Genes: pdt:Prede_2297

20. L-serine dehydratase (rxn30143_c), EC 4.3.1.19
   L-Threonine → NH3 + 2-Oxobutyrate  (cytosol)
   Genes: poc:NCTC13071_00930

Genes: hadh:FRZ61_08310, pdt:Prede_2063, pdt:Prede_2064, pdt:Prede_1943, pdt:Prede_1944, pdt:Prede_0382, sand:H3309_10545, pdt:Prede_1945, pdt:Prede_1941, pdt:Prede_2299, pdt:Prede_0596, pdn:HMPREF9137_0843, spib:G8759_17270, pdt:Prede_0759, pje:CRM71_06900, kci:CKCE_0405, pdt:Prede_0918, poc:NCTC13071_00930, peo:AS203_11495, poc:NCTC13071_01719, pcag:NCTC12856_01013, pdt:Prede_2297